A KEGG organism pathway
Organism: Metallosphaera javensis (Prokaryotes > Archaea > Thermoproteota > Metallosphaera)
Derived from the reference map by orthology, which does not show that the pathway is active here.

Reaction sequence 1
(1) 3-Methyl-2-oxobutanoic acid + Acetyl-CoA => alpha-Isopropylmalate. alpha-Isopropylmalate + CoA <=> Acetyl-CoA + 3-Methyl-2-oxobutanoic acid + H2O (R01213, EC 2.3.3.13). Catalysed by 2-isopropylmalate synthase: MjAS7_0399, MjAS7_1385, MjAS7_2054, MjAS7_2894.
(2) alpha-Isopropylmalate <=> (2R,3S)-3-Isopropylmalate. alpha-Isopropylmalate <=> 2-Isopropylmaleate + H2O (R03968, EC 4.2.1.33). Catalysed by 3-isopropylmalate/(R)-2-methylmalate dehydratase large subunit: MjAS7_1612; 3-isopropylmalate/(R)-2-methylmalate dehydratase small subunit: MjAS7_1611. Then: (2R,3S)-3-Isopropylmalate <=> 2-Isopropylmaleate + H2O (R04001, EC 4.2.1.33). Catalysed by 3-isopropylmalate/(R)-2-methylmalate dehydratase large subunit: MjAS7_1612; 3-isopropylmalate/(R)-2-methylmalate dehydratase small subunit: MjAS7_1611.
(3) (2R,3S)-3-Isopropylmalate => 4-Methyl-2-oxopentanoate. (2R,3S)-3-Isopropylmalate + NAD+ <=> (2S)-2-Isopropyl-3-oxosuccinate + NADH + H+ (R04426, EC 1.1.1.85). Catalysed by 3-isopropylmalate dehydrogenase: MjAS7_0678. Then: 4-Methyl-2-oxopentanoate + CO2 <=> (2S)-2-Isopropyl-3-oxosuccinate (R01652). Non-enzymatic.

Reaction sequence 2 (genes listed for only part of it)
(1) Pyruvate => (S)-2-Acetolactate. (S)-2-Acetolactate + CO2 <=> 2 Pyruvate (R00226, EC 2.2.1.6). Catalysed by acetolactate synthase I/II/III large subunit: MjAS7_0229, MjAS7_1934, MjAS7_2147, MjAS7_2198, MjAS7_1135.
(2) (S)-2-Acetolactate <=> 3-Hydroxy-3-methyl-2-oxobutanoic acid (R05071, EC 1.1.1.86). Catalysed by ketol-acid reductoisomerase: MjAS7_0227.
(3) 3-Hydroxy-3-methyl-2-oxobutanoic acid <=> (R)-2,3-Dihydroxy-3-methylbutanoate. (R)-2,3-Dihydroxy-3-methylbutanoate + NADP+ <=> 3-Hydroxy-3-methyl-2-oxobutanoic acid + NADPH + H+ (R04440, EC 1.1.1.86). Catalysed by ketol-acid reductoisomerase: MjAS7_0227.
  Alternative to steps 2-3: (S)-2-Acetolactate => (R)-2,3-Dihydroxy-3-methylbutanoate. (R)-2,3-Dihydroxy-3-methylbutanoate + NADP+ <=> (S)-2-Acetolactate + NADPH + H+ (R04439, EC 1.1.1.86). Catalysed by ketol-acid reductoisomerase: MjAS7_0227.
(4) (R)-2,3-Dihydroxy-3-methylbutanoate => 3-Methyl-2-oxobutanoic acid. (R)-2,3-Dihydroxy-3-methylbutanoate <=> 3-Methyl-2-oxobutanoic acid + H2O (R04441, EC 4.2.1.9). Catalysed by dihydroxy-acid dehydratase: MjAS7_1477.
(5) 3-Methyl-2-oxobutanoic acid => L-Valine. Reaction R01214. No gene is listed for this step.
(6) New starting compound: 2-Oxobutanoate => (S)-2-Aceto-2-hydroxybutanoate. Pyruvate + 2-Oxobutanoate <=> (S)-2-Aceto-2-hydroxybutanoate + CO2 (R08648, EC 2.2.1.6). Catalysed by acetolactate synthase I/II/III large subunit: MjAS7_0229, MjAS7_1934, MjAS7_2147, MjAS7_2198, MjAS7_1135.
(7) (S)-2-Aceto-2-hydroxybutanoate <=> (R)-3-Hydroxy-3-methyl-2-oxopentanoate (R05069, EC 1.1.1.86). Catalysed by ketol-acid reductoisomerase: MjAS7_0227.
(8) (R)-3-Hydroxy-3-methyl-2-oxopentanoate <=> (R)-2,3-Dihydroxy-3-methylpentanoate. (R)-2,3-Dihydroxy-3-methylpentanoate + NADP+ <=> (R)-3-Hydroxy-3-methyl-2-oxopentanoate + NADPH + H+ (R05068, EC 1.1.1.86). Catalysed by ketol-acid reductoisomerase: MjAS7_0227.
(9) (R)-2,3-Dihydroxy-3-methylpentanoate => (S)-3-Methyl-2-oxopentanoic acid. (R)-2,3-Dihydroxy-3-methylpentanoate <=> (S)-3-Methyl-2-oxopentanoic acid + H2O (R05070, EC 4.2.1.9). Catalysed by dihydroxy-acid dehydratase: MjAS7_1477.
(10) (S)-3-Methyl-2-oxopentanoic acid => L-Isoleucine. Reaction R02199. No gene is listed for this step.

Reaction sequence 3 (genes listed for only part of it)
(1) Pyruvate => (R)-2-Methylmalate. Reaction R07399. No gene is listed for this step.
(2) (R)-2-Methylmalate => 2-Methylmaleate. (R)-2-Methylmalate <=> 2-Methylmaleate + H2O (R03896, EC 4.2.1.35). Catalysed by 3-isopropylmalate/(R)-2-methylmalate dehydratase large subunit: MjAS7_1612; 3-isopropylmalate/(R)-2-methylmalate dehydratase small subunit: MjAS7_1611.
(3) 2-Methylmaleate => D-erythro-3-Methylmalate. 2-Methylmaleate + H2O <=> D-erythro-3-Methylmalate (R03898, EC 4.2.1.35). Catalysed by 3-isopropylmalate/(R)-2-methylmalate dehydratase large subunit: MjAS7_1612; 3-isopropylmalate/(R)-2-methylmalate dehydratase small subunit: MjAS7_1611.
(4) D-erythro-3-Methylmalate => 2-Oxobutanoate. 2-Oxobutanoate + CO2 + NADH + H+ <=> D-erythro-3-Methylmalate + NAD+ (R00994, EC 1.1.1.85). Catalysed by 3-isopropylmalate dehydrogenase: MjAS7_0678.

Further reactions
  L-Threonine => 2-Oxobutanoate. L-Threonine <=> 2-Oxobutanoate + Ammonia (R00996, EC 4.3.1.19). Catalysed by threonine dehydratase: MjAS7_0598.

The pathway described above: Valine, leucine and isoleucine biosynthesis - Metallosphaera javensis
KEGG pathway mjn00290
Class: Metabolism > Amino acid metabolism

Modules complete in this genome
  Leucine biosynthesis, 2-oxoisovalerate => 2-oxoisocaproate (M00432)
